NAD biosynthesis in Candidatus Dadabacteria bacterium

Genome GCA_014075295.1 (Other_Bacteria); 7 of 9 orthologous groups present.

- NadB, Aspartate oxidase (COG0029; EC 1.4.3.16): GKS04_01390 (QMU55844.1, 526 aa)
- NadA, Quinolinate synthase (COG0379; EC 2.5.1.72): GKS04_01400 (QMU56668.1, 310 aa)
- NadC, Nicotinate-nucleotide pyrophosphorylase (COG0157; EC 2.4.2.19): GKS04_01395 (QMU55845.1, 291 aa)
- NadD, Nicotinate mononucleotide adenylyltransferase (COG1057; EC 2.7.7.18): GKS04_01650 (QMU55893.1, 229 aa)
- NadE, NAD+ synthase (COG0171; EC 6.3.1.5): GKS04_02175 (QMU55989.1, 566 aa)
- NadR, Nicotinamide mononucleotide adenylyltransferase (COG1056; EC 2.7.7.1): GKS04_04480 (QMU56401.1, 154 aa)
- PncC, Nicotinamide mononucleotide deamidase (COG1546; EC 3.5.1.42): GKS04_02515 (QMU56052.1, 420 aa)
Not found in this genome: PncB (COG1488), NadR3 (COG3172)
